Pathway: Sphingolipid metabolism - Streptomyces rectiverticillatus
KEGG pathway srk00600
Organism: Streptomyces rectiverticillatus (Prokaryotes > Bacteria > Actinomycetota > Streptomyces)
Projected from a reference pathway through KEGG orthologs, so not all of it need apply to this organism.
Class: Metabolism > Lipid metabolism

[Reactions]
Palmitoyl-CoA => 3-Dehydrosphinganine. Palmitoyl-CoA + L-Serine <=> 3-Dehydrosphinganine + CoA + CO2 (R01281, EC 2.3.1.50). Catalysed by serine palmitoyltransferase: FGW37_31635.
3-Dehydrosphinganine => Oxidized ceramide. 3-Dehydrosphinganine + Acyl-CoA <=> Oxidized ceramide + CoA (R13552, EC 2.3.1.-). Catalysed by bacterial ceramide synthase: FGW37_31640.
Oxidized ceramide <=> Dihydroceramide (R13564, EC 1.-.-.-). Catalysed by ceramide reductase: FGW37_31645.
Gangliotriaosylceramide-II3 sulfate => Lactosylceramide sulfate. Gangliotriaosylceramide-II3 sulfate + H2O <=> Lactosylceramide sulfate + N-Acetyl-D-galactosamine (R12963, EC 3.2.1.52). Catalysed by hexosaminidase: FGW37_11620, FGW37_12235, FGW37_20240.
GM4 => Galactosylceramide. Galactosylceramide + N-Acetylneuraminate <=> GM4 + H2O (R04018, EC 3.2.1.18). Catalysed by sialidase-1: FGW37_26700.
Globoside => alpha-D-Galactosyl-(1->4)-beta-D-galactosyl-(1->4)-beta-D-glucosyl-(1<->1)-ceramide. alpha-D-Galactosyl-(1->4)-beta-D-galactosyl-(1->4)-beta-D-glucosyl-(1<->1)-ceramide + N-Acetyl-D-galactosamine <=> Globoside + H2O (R04184, EC 3.2.1.52). Catalysed by hexosaminidase: FGW37_11620, FGW37_12235, FGW37_20240.
N-Acetyl-D-galactosaminyl-(N-acetylneuraminyl)-D-galactosyl-D-glucosylceramide => GM3. N-Acetyl-D-galactosaminyl-(N-acetylneuraminyl)-D-galactosyl-D-glucosylceramide + H2O <=> GM3 + N-Acetyl-D-galactosamine (R04586, EC 3.2.1.52). Catalysed by hexosaminidase: FGW37_11620, FGW37_12235, FGW37_20240.
GM3 => Lactosylceramide. Lactosylceramide + N-Acetylneuraminate <=> GM3 + H2O (R03491, EC 3.2.1.18). Catalysed by sialidase-1: FGW37_26700.
GA2 => Lactosylceramide. GA2 + H2O <=> Lactosylceramide + N-Acetyl-D-galactosamine (R03492, EC 3.2.1.52). Catalysed by hexosaminidase: FGW37_11620, FGW37_12235, FGW37_20240.
